Organism: Populus trichocarpa
Source: MapMan bin assignment (PLAZA 5.0)

Genes assigned to this bin (1):
- LOC7479211 (protein NRT1/ PTR FAMILY 6.3)

MapMan bin: Nutrient uptake > nitrogen assimilation > nitrate uptake system > nitrate transceptor (NRT1.1)
Identifier: 25.1.2.1
Parent bin: Nutrient uptake > nitrogen assimilation > nitrate uptake system
